Heme O biosynthesis in Galactobacter caseinivorans

Class: Porphyrin-containing compound metabolism. Proteins placed by automatic annotation (unreviewed entries).

Sub-pathway: heme O from protoheme
Step 1 of 1: heme o synthase (EC 2.5.1.141). Genes: ctaB (DWQ67_04545, A0A496PKL5)
  heme b + (2E,6E)-farnesyl diphosphate + H2O = Fe(II)-heme o + diphosphate [RHEA:28070]
